Protein modification > glycosylation > N-linked glycosylation > paucimannosidic N-glycan formation > beta-N-acetylhexosaminidase (HEXO)
Durio zibethinus, MapMan bin assignment (PLAZA 5.0)

Identifier: 18.1.1.7.1
Parent bin: Protein modification > glycosylation > N-linked glycosylation > paucimannosidic N-glycan formation

Genes assigned to this bin (6):
Duzib106G1030 Duzib114G0855 Duzib128G0978 Duzib128G1151 Duzib128G1493 Duzib177G1010
